Reactions with no subsystem in Shewanella oneidensis MR 1
Subsystem of EMBL GEMs Shewanella oneidensis MR 1, a genome-scale metabolic model of Shewanella oneidensis MR 1. It holds 18 reactions and 16 genes.

1. L-alanine dehydrogenase (ALAD_syn), EC 1.4.1.1
   H+ + NADH + Ammonium + Pyruvate => L-Alanine + H2O + NAD+  (cytosol)
   Genes: YP_007001355.1

2. Biomass reaction (Growth)
   0.000215957 10-Formyltetrahydrofolate + 0.497466 L-Alanine + 0.000215957 S-Adenosyl-L-methionine + 0.286451 L-Arginine + 0.233442 L-Asparagine + 0.233442 L-Aspartate + 52.4155 ATP + 0.00504062 Calcium + 0.00504062 Chloride + 0.000557809 CoA + 9.68419e-05 Co2+ + 0.129292 CTP + 0.000686609 Cu2+ + 0.0886878 L-Cysteine + 0.0253397 DATP + 0.0261638 DCTP + 0.0261638 DGTP + 0.0253397 DTTP + 0.000215957 FAD + 0.00650293 Fe2+ + 0.00756142 Fe3+ + 0.254849 L-Glutamine + 0.254849 L-Glutamate + 0.59329 Glycine + 0.208303 GTP + 47.0666 H2O + 0.0917461 L-Histidine + 0.281354 L-Isoleucine + 0.189029 Potassium + 0.436303 L-Leucine + 0.332324 L-Lysine + 0.148832 L-Methionine + 0.00840103 Magnesium + 0.000215957 5,10-Methylenetetrahydrofolate + 0.000669178 Mn2+ + 9.68419e-05 Menaquinol 8 + 0.00177318 NAD+ + 0.000432883 NADP+ + 0.179414 L-Phenylalanine + 0.214074 L-Proline + 0.000215957 Pyridoxal 5'-phosphate + 0.000215957 Riboflavin + 0.208977 L-Serine + 0.004201 Sulfate + 0.000215957 5,6,7,8-Tetrahydrofolate + 0.000215957 Thiamine diphosphate + 0.245675 L-Threonine + 0.0550478 L-Tryptophan + 0.133541 L-Tyrosine + 0.0968419 Undecaprenyl-diphospho-N-acetylmuramoyl-(N-acetylglucosamine)-L-ala-D-glu-meso-2,6-diaminopimeloyl-D-ala-D-ala + 0.139553 UTP + 0.409798 L-Valine + 0.000330231 Zinc => 52.2462 ADP + 52.2462 H+ + 52.242 Phosphate + 0.749462 Diphosphate  (cytosol)

3. Alcohol dehydrogenase (propanol) (ALCD3), EC 1.1.1.202
   NAD+ + 1-Propanol <=> H+ + NADH + Propanal  (cytosol)
   Genes: NP_718064.1 or NP_720479.1

4. Arsenate reductase (thioredoxin) (ASR2), EC 1.20.4.4
   Arsenate + Reduced thioredoxin => Arsenite + H2O + Oxidized thioredoxin  (cytosol)
   Genes: NP_716169.1

5. Cysteine lyase (nadph) (CYSLY3)
   L-Cysteine + H+ + NADPH => L-Alanine + Hydrogen sulfide + NADP+  (cytosol)
   Genes: NP_719936.1

6. CYSS2, EC 2.5.1.47
   O-Acetyl-L-serine + Thiosulfate => Acetate + S-Sulfo-L-cysteine  (cytosol)
   Genes: NP_719141.2

7. 3 hydroxyacyl CoA dehydratase  3 hydroxydodecanoyl CoA (ECOAH5_2)
   (S)-3-Hydroxydodecanoyl-CoA <=> H2O + Trans Dodec 2 enoyl CoA  (cytosol)
   Genes: NP_717291.1

8. Flavodoxin reductase (NADPH) (FLDR), EC 1.19.1.1, 1.19.1.
   H+ + NADPH + Flavodoxin (oxidized) - obsolete => NADP+ + Flavodoxin (reduced) - obsolete  (cytosol)
   Genes: NP_716378.1 and NP_717920.1

9. Glutaredoxin reductase (GRXR), EC 1.8.4.2
   Glutaredoxin (oxidized) + 2 Reduced glutathione => Glutaredoxin (reduced) + Oxidized glutathione  (cytosol)
   Genes: NP_718329.1 or NP_718452.2

10. Glutathione peroxidase (GTHPe_1)
   Oxidized glutathione + 2 H2O <=> 2 Reduced glutathione + Hydrogen peroxide  (extracellular space)
   Genes: NP_717176.1

11. Acetohydroxy acid isomeroreductase (KARA1i), EC 1.1.1.86
   (S)-2-Acetolactate + H+ + NADPH => (R)-2,3-Dihydroxy-3-methylbutanoate + NADP+  (cytosol)
   Genes: NP_719873.1

12. 3-ketoacyl-CoA thiolase (KAT2), EC 2.3.1.9
   3-Oxohexanoyl-CoA + CoA => Acetyl-CoA + Butanoyl-CoA  (cytosol)
   Genes: NP_715662.1 or NP_717288.1 or NP_718652.1

13. Hydroxymethylglutaryl CoA synthase (ir) (HMGCOASi), EC 2.3.3.10
   Acetoacetyl-CoA + Acetyl-CoA + H2O => CoA + H+ + Hydroxymethylglutaryl CoA  (cytosol)

14. 3-ketoacyl-CoA thiolase (KAT3), EC 2.3.1.9
   3-Oxooctanoyl-CoA + CoA => Acetyl-CoA + Hexanoyl-CoA (n-C6:0CoA)  (cytosol)
   Genes: NP_715662.1 or NP_718652.1

15. 3-ketoacyl-CoA thiolase (KAT4), EC 2.3.1.9
   3-Oxodecanoyl-CoA + CoA => Acetyl-CoA + Octanoyl-CoA (n-C8:0CoA)  (cytosol)
   Genes: NP_715662.1 or NP_718652.1

16. 3-ketoacyl-CoA thiolase (KAT5), EC 2.3.1.9
   3-Oxododecanoyl-CoA + CoA => Acetyl-CoA + Decanoyl-CoA (n-C10:0CoA)  (cytosol)
   Genes: NP_715662.1 or NP_718652.1

17. 3-ketoacyl-CoA thiolase (KAT6), EC 2.3.1.9
   3-Oxotetradecanoyl-CoA + CoA => Acetyl-CoA + Dodecanoyl-CoA (n-C12:0CoA)  (cytosol)
   Genes: NP_715662.1 or NP_718652.1

18. 3-ketoacyl-CoA thiolase (KAT7), EC 2.3.1.9
   3-Oxohexadecanoyl-CoA + CoA => Acetyl-CoA + Tetradecanoyl-CoA (n-C14:0CoA)  (cytosol)
   Genes: NP_715662.1 or NP_718652.1